One subsystem of 16bestgem Chordaria linearis, a genome-scale metabolic model of Chordaria linearis: 5 reactions and 7 genes.

reaction | equation | compartment | EC | gene rule | PMID
Trimethylaminoacetate:L-homosysteine S-methyltransferase | L-homocysteine + glycine betaine → L-methionine + N,N-dimethylglycine | cytosol | - | C_linearis_contig69_14266_1 | -
5,10-Methylenetetrahydrofolate:glycine hydroxymethyltransferase | L-serine + a tetrahydrofolate ⇌ glycine + a 5,10-methylenetetrahydrofolate + H2O | cytosol | - | (C_linearis_contig1_303_1) or (C_linearis_contig53_12327_1) or (C_linearis_contig20_5085_1) | -
RXN-15124 | 2-aminoprop-2-enoate → 2-iminopropanoate | cytosol | - | - | -
RXN-15127 | 2-iminopropanoate + H2O → pyruvate + ammonium | cytosol | - | (C_linearis_contig52_12134_1) or (C_linearis_contig58_12795_1) | -
Sarcosine:oxygen oxidoreductase (demethylating) | dioxygen + H2O + sarcosine → glycine + formaldehyde + hydrogen peroxide | cytosol | - | C_linearis_contig28_7181_1 | -

Genes: C_linearis_contig69_14266_1, C_linearis_contig1_303_1, C_linearis_contig53_12327_1, C_linearis_contig20_5085_1, C_linearis_contig52_12134_1, C_linearis_contig58_12795_1, C_linearis_contig28_7181_1

Subsystem: glycine betaine degradation I